Pathway: beta-Lactam resistance - Kitasatospora aureofaciens
KEGG pathway kau01501
Organism: Kitasatospora aureofaciens (Prokaryotes > Bacteria > Actinomycetota > Kitasatospora)
Projected from a reference pathway through KEGG orthologs, so not all of it need apply to this organism.
Class: Human Diseases > Drug resistance: antimicrobial

Interactions and regulation (reference wiring, genes placed by orthology)
  Key: -> activation, -| inhibition, => induced expression, =| repressed expression, --- binding, -+- dissociation, ..> indirect effect, -/- lost interaction, ... state change.
  B6264_28455 [penP]/B6264_28465 [penP]/B6264_02275 [penP] -| beta-Lactam antibiotics
  beta-Lactam antibiotics -| B6264_17180 [mrdA]; B6264_19190 [ftsI]
  beta-Lactam antibiotics -> B6264_07985 [oppA] group (B6264_07985 [oppA], B6264_08010 [oppA], B6264_07980 [oppB], B6264_08005 [oppB], B6264_07975 [oppC], B6264_08000 [oppC], B6264_07960 [oppD], B6264_07970 [oppD], B6264_07995 [oppD], B6264_07965 [oppF], B6264_07990 [oppF]) (indirect effect)
  beta-Lactam antibiotics -> B6264_00315 [blaR1]
  B6264_07985 [oppA] group -> B6264_07365 [nagZ]/B6264_29015 [nagZ] (indirect effect)

Genes
  B6264_07365: sugar hydrolase [K01207; EC 3.2.1.52]
  B6264_29015: beta-N-acetylhexosaminidase [K01207; EC 3.2.1.52]
  B6264_07985: peptide ABC transporter substrate-binding protein [K15580]
  B6264_08010: peptide ABC transporter substrate-binding protein [K15580]
  B6264_07980: ABC transporter permease [K15581]
  B6264_08005: ABC transporter permease [K15581]
  B6264_07975: peptide ABC transporter permease [K15582]
  B6264_08000: peptide ABC transporter permease [K15582]
  B6264_07960: ABC transporter ATP-binding protein [K15583]
  B6264_07970: ABC transporter ATP-binding protein [K15583]
  B6264_07995: ABC transporter ATP-binding protein [K15583]
  B6264_07965: ABC transporter ATP-binding protein [K10823]
  B6264_07990: ABC transporter ATP-binding protein [K10823]
  B6264_00315: hypothetical protein [K02172]
  B6264_28455: class A beta-lactamase [K17836; EC 3.5.2.6]
  B6264_28465: serine hydrolase [K17836; EC 3.5.2.6]
  B6264_02275: serine hydrolase [K17836; EC 3.5.2.6]
  B6264_17180: penicillin-binding protein 2 [K05515; EC 3.4.16.4]
  B6264_19190: cell division protein [K03587; EC 3.4.16.4]
